Organism: Caloramator fervidus. Proteins placed by automatic annotation (unreviewed entries).

Member: tRNA-guanosine(34) preQ1 transglycosylase (EC 2.4.2.29). Genes: tgt (SAMN05660865_01355, A0A1H5W0F0)
  7-aminomethyl-7-carbaguanine + guanosine(34) in tRNA = 7-aminomethyl-7-carbaguanosine(34) in tRNA + guanine [RHEA:24104]
Member: S-adenosylmethionine:tRNA ribosyltransferase-isomerase (EC 2.4.99.17). Genes: queA (SAMN05660865_01356, A0A1H5W0R3)
  7-aminomethyl-7-carbaguanosine(34) in tRNA + S-adenosyl-L-methionine = epoxyqueuosine(34) in tRNA + adenine + L-methionine + 2 H(+) [RHEA:32155]

Pathway: tRNA-queuosine biosynthesis (trna modification) in Caloramator fervidus.
